ZNF177
Organism: Homo sapiens
Evidence: text mining, prediction, high-throughput screens or automatic expansion of pathway diagrams; not curated as such by hand
Identifier: Q13360
Protein name: Zinc finger protein 177

Text-mined or predicted regulation:
1. Transcription factors without a cited paper, each regulates transcription of ZNF177: ZNF274 [ENCODE-proximal, ReMap, DoRothEA confidence D]